Teichoic acid biosynthesis - Oceanimonas sp. GK1
KEGG pathway oce00552
Organism: Oceanimonas sp. GK1 (Prokaryotes > Bacteria > other Gammaproteobacteria > Oceanimonas)
Derived from the reference map by orthology, which does not show that the pathway is active here.
Class: Metabolism > Glycan biosynthesis and metabolism

Reactions
di-trans,poly-cis-Undecaprenyl diphosphate => di-trans,poly-cis-Undecaprenyl phosphate. di-trans,poly-cis-Undecaprenyl diphosphate + H2O <=> di-trans,poly-cis-Undecaprenyl phosphate + Orthophosphate (R05627, EC 3.6.1.27). Catalysed by undecaprenyl-diphosphatase: GU3_15685.
UDP-N-acetyl-alpha-D-glucosamine => UDP-2-acetamido-4-dehydro-2,6-dideoxyglucose. UDP-N-acetyl-alpha-D-glucosamine <=> UDP-2-acetamido-4-dehydro-2,6-dideoxyglucose + H2O (R10266, EC 4.2.1.135). Catalysed by UDP-N-acetylglucosamine 4,6-dehydratase: GU3_12795.
